Propanoate degradation in Acidomonas methanolica NBRC 104435

Class: Organic acid metabolism. Proteins placed by automatic annotation (unreviewed entries).

Member: methylisocitrate lyase (EC 4.1.3.30). Genes: Amme_137_003 (A0A023D9F8)
  (2S,3R)-3-hydroxybutane-1,2,3-tricarboxylate = pyruvate + succinate [RHEA:16809]
